Pathway: Starch and sucrose metabolism - Lentibacillus amyloliquefaciens
KEGG pathway lao00500
Organism: Lentibacillus amyloliquefaciens (Prokaryotes > Bacteria > Bacilli > Lentibacillus)
The steps and any description are KEGG's general ones. This genome's genes are matched to them by orthology.
Class: Metabolism > Carbohydrate metabolism

Reactions:
- D-Glucose 1-phosphate => UDP-glucose. UTP + D-Glucose 1-phosphate <=> Diphosphate + UDP-glucose (R00289, EC 2.7.7.9). Catalysed by UTP--glucose-1-phosphate uridylyltransferase: AOX59_15895, AOX59_15925.
- D-Glucose 1-phosphate <=> D-Glucose 6-phosphate (R08639, EC 5.4.2.2). Catalysed by phosphoglucomutase: AOX59_15400.
- D-Glucose 6-phosphate <=> D-Fructose 6-phosphate (R00771, EC 5.3.1.9). Catalysed by glucose-6-phosphate isomerase: AOX59_00595.
- alpha,alpha-Trehalose => alpha,alpha'-Trehalose 6-phosphate. alpha,alpha-Trehalose + Protein N(pi)-phospho-L-histidine <=> alpha,alpha'-Trehalose 6-phosphate + Protein histidine (R02780, EC 2.7.1.201). Catalysed by sugar PTS system EIIA component: AOX59_09455.
- Cellobiose => 6-Phospho-beta-D-glucosyl-(1,4)-D-glucose. Protein N(pi)-phospho-L-histidine + Cellobiose <=> Protein histidine + 6-Phospho-beta-D-glucosyl-(1,4)-D-glucose (R11172, EC 2.7.1.205). Catalysed by cellobiose PTS system EIIA component: celC (AOX59_03680), celC (AOX59_17040), AOX59_17925; cellobiose PTS system EIIB component: AOX59_03665, AOX59_17030, AOX59_17915; cellobiose PTS system EIIC component: AOX59_03670, AOX59_17035, AOX59_17920.
- 6-Phospho-beta-D-glucosyl-(1,4)-D-glucose => D-Glucose 6-phosphate + D-Glucose. 6-Phospho-beta-D-glucosyl-(1,4)-D-glucose + H2O <=> D-Glucose + D-Glucose 6-phosphate (R00839, EC 3.2.1.86). Catalysed by 6-phospho-beta-glucosidase: AOX59_03660, AOX59_17050; 6-phospho-beta-glucosidase: AOX59_17045.
- Starch <=> Dextrin + Maltose (R02112, EC 3.2.1.133). Catalysed by cyclomaltodextrinase / maltogenic alpha-amylase / neopullulanase: AOX59_08635.
- Maltose => Maltose 6'-phosphate. Protein N(pi)-phospho-L-histidine + Maltose <=> Protein histidine + Maltose 6'-phosphate (R04111, EC 2.7.1.208). Catalysed by sugar PTS system EIIA component: AOX59_09455.
- Cyclomaltodextrin => Maltodextrin. Cyclomaltodextrin + H2O <=> Maltodextrin (R03122, EC 3.2.1.54). Catalysed by cyclomaltodextrinase / maltogenic alpha-amylase / neopullulanase: AOX59_08635.
- Maltodextrin => Maltose. Maltodextrin + H2O <=> Maltose (R11262, EC 3.2.1.133). Catalysed by cyclomaltodextrinase / maltogenic alpha-amylase / neopullulanase: AOX59_08635.
- D-Fructose => D-Fructose 6-phosphate. ATP + D-Fructose <=> ADP + D-Fructose 6-phosphate (R00760, EC 2.7.1.4). Catalysed by fructokinase: AOX59_17010.
- Sucrose => Sucrose 6-phosphate. Sucrose + Protein N(pi)-phospho-L-histidine <=> Sucrose 6-phosphate + Protein histidine (R00811, EC 2.7.1.211). Catalysed by sucrose PTS system EIIBCA or EIIBC component: AOX59_17110.
